RNA processing > pre-mRNA splicing > spliceosome assembly and disassembly > RNA helicase activities > RNA helicase (Prp5)
Lupinus albus, MapMan bin assignment (PLAZA 5.0)

Identifier: 16.2.7.1.2
Parent bin: RNA processing > pre-mRNA splicing > spliceosome assembly and disassembly > RNA helicase activities

Genes assigned to this bin (1):
- Lalb_Chr05g0211311
